# Cell wall organisation > lignin > monolignol biosynthesis > ferulate 5-hydroxylase (F5H)

Organism: Miscanthus sinensis
Source: MapMan bin assignment (PLAZA 5.0)

Genes assigned to this bin (4):
Misin10G068700, Misin04G042100, Misin02G177100, Misin01G179200

Identifier: 21.6.1.6
Parent bin: Cell wall organisation > lignin > monolignol biosynthesis
